DUMP biosynthesis in Thermogemmata fonticola

Class: Pyrimidine metabolism. Proteins placed by automatic annotation (unreviewed entries).

Sub-pathway: dUMP from dCTP (dUTP route)
Step 1 of 2: dCTP deaminase (EC 3.5.4.13). Genes: dcd (H0921_10660, A0A7V8VES0)
  dCTP + H2O + H(+) = dUTP + NH4(+) [RHEA:22680]
